# Peroxisome - Pectobacterium sinaloense
KEGG pathway psia04146
Organism: Pectobacterium sinaloense (Prokaryotes > Bacteria > Enterobacteria > Pectobacterium)
Projected from a reference pathway through KEGG orthologs, so not all of it need apply to this organism.
Only part of this genome's gene assignments is listed here.
Class: Cellular Processes > Transport and catabolism

Genes
icd (ACSJGL_09345): isocitrate dehydrogenase [K00031; EC 1.1.1.42]
nudC (ACSJGL_16785): NAD+ diphosphatase [K03426; EC 3.6.1.22]
sodA (ACSJGL_17690): superoxide dismutase, Fe-Mn family [K04564; EC 1.15.1.1]
